Pyruvate metabolism - Vagococcus coleopterorum
KEGG pathway vah00620
Organism: Vagococcus coleopterorum (Prokaryotes > Bacteria > Bacilli > Vagococcus)
The steps and any description are KEGG's general ones. This genome's genes are matched to them by orthology.
Class: Metabolism > Carbohydrate metabolism

Pyruvate oxidation, pyruvate => acetyl-CoA (module M00307, complete in this genome):
(1) Pyruvate + Thiamin diphosphate => 2-(alpha-Hydroxyethyl)thiamine diphosphate. Pyruvate + Thiamin diphosphate <=> 2-(alpha-Hydroxyethyl)thiamine diphosphate + CO2 (R00014, EC 1.2.4.1). Catalysed by pyruvate dehydrogenase E1 component subunit alpha: pdhA (G7081_07480); pyruvate dehydrogenase E1 component subunit beta: G7081_07475.
(2) 2-(alpha-Hydroxyethyl)thiamine diphosphate + Enzyme N6-(lipoyl)lysine <=> [Dihydrolipoyllysine-residue acetyltransferase] S-acetyldihydrolipoyllysine + Thiamin diphosphate (R03270, EC 1.2.4.1). Catalysed by pyruvate dehydrogenase E1 component subunit alpha: pdhA; pyruvate dehydrogenase E1 component subunit beta: G7081_07475.
(3) [Dihydrolipoyllysine-residue acetyltransferase] S-acetyldihydrolipoyllysine <=> Acetyl-CoA + Enzyme N6-(dihydrolipoyl)lysine. Acetyl-CoA + Enzyme N6-(dihydrolipoyl)lysine <=> CoA + [Dihydrolipoyllysine-residue acetyltransferase] S-acetyldihydrolipoyllysine (R02569, EC 2.3.1.12). Catalysed by pyruvate dehydrogenase E2 component (dihydrolipoyllysine-residue acetyltransferase): G7081_07470.
Alternative to steps 1-3: Pyruvate => Acetyl-CoA. Pyruvate + CoA + NAD+ <=> Acetyl-CoA + CO2 + NADH + H+ (R00209, EC 1.2.1.104). Catalysed by pyruvate dehydrogenase E1 component subunit alpha: pdhA; pyruvate dehydrogenase E1 component subunit beta: G7081_07475; dihydrolipoyl dehydrogenase: lpdA (G7081_07465); pyruvate dehydrogenase E2 component (dihydrolipoyllysine-residue acetyltransferase): G7081_07470. Alternatively: 2 Reduced ferredoxin + Acetyl-CoA + CO2 + 2 H+ <=> 2 Oxidized ferredoxin + Pyruvate + CoA (R01196, EC 1.2.7.1). Catalysed by pyruvate-ferredoxin/flavodoxin oxidoreductase: nifJ (G7081_04545). Alternatively: Pyruvate + CoA + Oxidized flavodoxin <=> Acetyl-CoA + CO2 + Reduced flavodoxin (R10866, EC 1.2.8.1). Catalysed by pyruvate-ferredoxin/flavodoxin oxidoreductase: nifJ.
(4) Enzyme N6-(dihydrolipoyl)lysine <=> Enzyme N6-(lipoyl)lysine. Enzyme N6-(dihydrolipoyl)lysine + NAD+ <=> Enzyme N6-(lipoyl)lysine + NADH + H+ (R07618, EC 1.8.1.4). Catalysed by dihydrolipoyl dehydrogenase: lpdA.

Phosphate acetyltransferase-acetate kinase pathway, acetyl-CoA => acetate (module M00579, complete in this genome):
(1) Acetyl-CoA <=> Acetyl phosphate. Acetyl-CoA + Orthophosphate <=> CoA + Acetyl phosphate (R00230, EC 2.3.1.8). Catalysed by phosphate acetyltransferase: pta (G7081_02470).
(2) Acetyl phosphate <=> Acetate. ATP + Acetate <=> ADP + Acetyl phosphate (R00315, EC 2.7.2.1). Catalysed by acetate kinase: G7081_02925.

Further reactions:
Pyruvate <=> Phosphoenolpyruvate. ATP + Pyruvate + Orthophosphate <=> AMP + Phosphoenolpyruvate + Diphosphate (R00206, EC 2.7.9.1). Catalysed by pyruvate, orthophosphate dikinase: ppdK (G7081_01565).
Phosphoenolpyruvate => Pyruvate. ATP + Pyruvate <=> ADP + Phosphoenolpyruvate (R00200, EC 2.7.1.40). Catalysed by pyruvate kinase: pyk (G7081_05500).
Acetyl-CoA + Formate <=> Pyruvate. Acetyl-CoA + Formate <=> CoA + Pyruvate (R00212, EC 2.3.1.54). Catalysed by formate C-acetyltransferase: pflB (G7081_05920).
Acetyl-CoA => Acetoacetyl-CoA. 2 Acetyl-CoA <=> CoA + Acetoacetyl-CoA (R00238, EC 2.3.1.9). Catalysed by acetyl-CoA C-acetyltransferase: G7081_00910.
(S)-Malate <=> Pyruvate. (S)-Malate + NAD+ <=> Pyruvate + CO2 + NADH + H+ (R00214, EC 1.1.1.38). Catalysed by malate dehydrogenase (oxaloacetate-decarboxylating): G7081_02240.
Phosphoenolpyruvate => Pyruvate. Nucleoside triphosphate + Pyruvate <=> NDP + Phosphoenolpyruvate (R02320, EC 2.7.1.40). Catalysed by pyruvate kinase: pyk.
(S)-Malate <=> Fumarate. (S)-Malate <=> Fumarate + H2O (R01082, EC 4.2.1.2). Catalysed by fumarate hydratase, class II: G7081_03280.
(S)-Lactate <=> Pyruvate. (S)-Lactate + NAD+ <=> Pyruvate + NADH + H+ (R00703, EC 1.1.1.27). Catalysed by L-lactate dehydrogenase: G7081_01590.
Acetaldehyde <=> Acetyl-CoA. Acetaldehyde + CoA + NAD+ <=> Acetyl-CoA + NADH + H+ (R00228, EC 1.2.1.10). Catalysed by acetaldehyde dehydrogenase / alcohol dehydrogenase: adhE (G7081_01665).
Acetaldehyde <=> Acetate. Acetaldehyde + NAD+ + H2O <=> Acetate + NADH + H+ (R00710, EC 1.2.1.3). Catalysed by aldehyde dehydrogenase (NAD+): G7081_02965.
Ethanol <=> Acetaldehyde. Ethanol + NAD+ <=> Acetaldehyde + NADH + H+ (R00754, EC 1.1.1.1). Catalysed by acetaldehyde dehydrogenase / alcohol dehydrogenase: adhE; alcohol dehydrogenase, propanol-preferring: adhP (G7081_05300).
(R)-S-Lactoylglutathione => (R)-Lactate. (R)-S-Lactoylglutathione + H2O <=> Glutathione + (R)-Lactate (R01736, EC 3.1.2.6). Catalysed by hydroxyacylglutathione hydrolase: G7081_04130.
(R)-S-Lactoylglutathione <=> Methylglyoxal. (R)-S-Lactoylglutathione <=> Glutathione + Methylglyoxal (R02530, EC 4.4.1.5). Catalysed by lactoylglutathione lyase: G7081_04070.

Compounds on the reference map, across all species:
Pyruvate; Acetyl-CoA; Acetate; Oxaloacetate; Succinate; Formate; Thiamin diphosphate; Phosphoenolpyruvate; Malonyl-CoA; Acetaldehyde; Fumarate; (S)-Malate; (S)-Lactate; Acetyl phosphate; (R)-Lactate; Acetoacetyl-CoA; (S)-Lactaldehyde; Ethanol; Methylglyoxal; (R)-Lactaldehyde; (R)-2-Hydroxybutane-1,2,4-tricarboxylate; (R)-2-Ethylmalate; alpha-Isopropylmalate; Acetylenedicarboxylate; (R)-S-Lactoylglutathione; 2-Hydroxyethylenedicarboxylate; 2-(alpha-Hydroxyethyl)thiamine diphosphate; Acetyl adenylate; 2-Propylmalate; Enzyme N6-(lipoyl)lysine; Enzyme N6-(dihydrolipoyl)lysine; [Dihydrolipoyllysine-residue acetyltransferase] S-acetyldihydrolipoyllysine

Modules complete in this genome:
Phosphate acetyltransferase-acetate kinase pathway, acetyl-CoA => acetate (M00579)
Pyruvate oxidation, pyruvate => acetyl-CoA (M00307)

Related pathways:
Glycolysis / Gluconeogenesis; Citrate cycle (TCA cycle); Alanine, aspartate and glutamate metabolism; Glycine, serine and threonine metabolism; Lysine biosynthesis; Glyoxylate and dicarboxylate metabolism; Propanoate metabolism; Butanoate metabolism; Nicotinate and nicotinamide metabolism
